Organism: Thermus thermophilus HB27. Proteins placed by automatic annotation (unreviewed entries).

Other members. Genes: lspA (TT_C1963, Q72G85)

Pathway: lipoprotein biosynthesis (signal peptide cleavage) (protein modification) in Thermus thermophilus HB27.
